Organism: Homo sapiens
Evidence: text mining, prediction, high-throughput screens or automatic expansion of pathway diagrams; not curated as such by hand

Text-mined or predicted regulation:
Transcription factors without a cited paper, each regulates transcription of [this gene product]: EP300, HNF4A, HNF4G, JUND [ENCODE]

Target: hsa-miR-26b-5p
Identifier: MIMAT0000083